Organism: Amycolatopsis acidicola. Proteins placed by automatic annotation (unreviewed entries).

Other members. Genes: FPZ12_039175 (A0A5N0UMG0), pgsA (FPZ12_033625, A0A5N0UQX3)

Pathway: phospholipid metabolism (lipid metabolism) in Amycolatopsis acidicola.
